Path2Models BMID000000142524: Terpenoid backbone biosynthesis
Organism: Erwinia pyrifoliae (strain DSM 12163 / CIP 106111 / Ep16/96)
16 reactions and 12 genes.
The model assigns no subsystems; reactions are grouped by the KEGG pathway of their KEGG reaction, so a group may be only a fragment of its pathway. Arrows are two-way because the pipeline did not curate directions.

- CoA + acetoacetyl-CoA(4-) <-> 2 acetyl-CoA(4-) in the intracellular. Acetyl-CoA:acetyl-CoA C-acetyltransferase (EC 2.3.1.16, 2.3.1.9), encoded by EPYR_00844. KEGG R00238.
- H(+) + pyruvate + D-glyceraldehyde 3-phosphate <-> CO(2) + 1-deoxy-D-xylulose 5-phosphate(2-) in the intracellular. 1-Deoxy-D-xylulose-5-phosphate pyruvate-lyase (carboxylating) (EC 2.2.1.7), encoded by EPYR_02867. KEGG R05636.
- H(+) + NADPH + 1-deoxy-D-xylulose 5-phosphate(2-) <-> 2-C-methyl-D-erythritol 4-phosphate(2-) + NADP(+) in the intracellular. 1-Deoxy-D-xylulose-5-phosphate isomeroreductase (EC 1.1.1.267), encoded by EPYR_00922. KEGG R05688.
- H(+) + diphosphate(3-) + 4-CDP-2-C-methyl-D-erythritol(2-) <-> H(+) + 2-C-methyl-D-erythritol 4-phosphate(2-) + CTP(3-) in the intracellular. CTP: 2-C-Methyl-D-erythritol 4-phosphate cytidylyltransferase (EC 2.7.7.60), encoded by EPYR_03056. KEGG R05633.
- Dimethylallyl diphosphate + H2O + NADP(+) <-> H(+) + NADPH + 1-hydroxy-2-methyl-2-(E)-butenyl 4-diphosphate in the intracellular. dimethyallyl diphosphate:NADP+ oxidoreductase (EC 1.17.1.2), encoded by EPYR_00744. KEGG R07219.
- H(+) + 2-C-methyl-D-erythritol 2,4-cyclic diphosphate(2-) + 2 reduced ferredoxin <-> 2 oxidized ferredoxin + H2O + 1-hydroxy-2-methyl-2-(E)-butenyl 4-diphosphate in the intracellular. (E)-4-hydroxy-3-methylbut-2-en-1-yl-diphosphate:oxidized ferredoxin oxidoreductase (hydrating) (EC 1.17.7.1), encoded by EPYR_01108. KEGG R08689.
- Dimethylallyl diphosphate + H2O + NAD(+) <-> H(+) + NADH(2-) + 1-hydroxy-2-methyl-2-(E)-butenyl 4-diphosphate in the intracellular. R08210 (EC 1.17.1.2), encoded by EPYR_00744. KEGG R08210.
- H2O + NADP(+) + Isopentenyl diphosphate <-> H(+) + NADPH + 1-hydroxy-2-methyl-2-(E)-butenyl 4-diphosphate in the intracellular. isopentenyl-diphosphate:NAD(P)+ oxidoreductase (EC 1.17.1.2), encoded by EPYR_00744. KEGG R05884.
- H2O + NAD(+) + Isopentenyl diphosphate <-> H(+) + NADH(2-) + 1-hydroxy-2-methyl-2-(E)-butenyl 4-diphosphate in the intracellular. isopentenyl-diphosphate:NAD+ oxidoreductase (EC 1.17.1.2), encoded by EPYR_00744. KEGG R08209.
- H(+) + 4-CDP-2-C-methyl-D-erythritol 2-phosphate + ADP <-> 4-CDP-2-C-methyl-D-erythritol(2-) + ATP in the intracellular. ATP:4-(Cytidine 5'-diphospho)-2-C-methyl-D-erythritol 2-phosphotransferase (EC 2.7.1.148), encoded by EPYR_02130. KEGG R05634.
- 4-CDP-2-C-methyl-D-erythritol 2-phosphate <-> 2-C-methyl-D-erythritol 2,4-cyclic diphosphate(2-) + CMP in the intracellular. 2-Phospho-4-(cytidine 5'-diphospho)-2-C-methyl-D-erythritol CMP-lyase (cyclizing) (EC 4.6.1.12), encoded by EPYR_03055. KEGG R05637.
- Dimethylallyl diphosphate <-> Isopentenyl diphosphate in the intracellular. Isopentenyl-diphosphate delta3-delta2-isomerase (EC 5.3.3.2), encoded by EPYR_02563. KEGG R01123.
- Dimethylallyl diphosphate + Isopentenyl diphosphate <-> Geranyl diphosphate + diphosphate(3-) in the intracellular. GPPSYN-RXN (EC 2.5.1.1, 2.5.1.10, 2.5.1.29), encoded by EPYR_02866. KEGG R01658.
- Geranyl diphosphate + Isopentenyl diphosphate <-> diphosphate(3-) + Farnesyl diphosphate in the intracellular. Geranyl-diphosphate:isopentenyl-diphosphate geranyltrans-transferase (EC 2.5.1.1, 2.5.1.10, 2.5.1.29), encoded by EPYR_02866. KEGG R02003.
- Farnesyl diphosphate + 8 Isopentenyl diphosphate <-> 8 diphosphate(3-) + Undecaprenyl diphosphate in the intracellular. (2E,6E)-farnesyl-diphosphate:isopentenyl-diphosphate cistransferase (adding 8 isopentenyl units) (EC 2.5.1.31), encoded by EPYR_00923. KEGG R06447.
- Farnesyl diphosphate + 5 Isopentenyl diphosphate <-> 5 diphosphate(3-) + all-trans-Octaprenyl diphosphate in the intracellular. (2E,6E)-farnesyl-diphosphate:isopentenyl-diphosphate farnesyltranstransferase (adding 5 isopentenyl units) (EC 2.5.1.90), encoded by EPYR_00357. KEGG R09248.